AMP biosynthesis via de novo pathway in Pantoea coffeiphila

Class: Purine metabolism. Proteins placed by automatic annotation (unreviewed entries).

Sub-pathway: AMP from IMP
Step 1 of 2: adenylosuccinate synthase (EC 6.3.4.4). Genes: purA (CQW29_07385, A0A2S9IDT7)
  IMP + L-aspartate + GTP = N(6)-(1,2-dicarboxyethyl)-AMP + GDP + phosphate + 2 H(+) [RHEA:15753]
Step 2 of 2: adenylosuccinate lyase (EC 4.3.2.2). Genes: CQW29_10975 (A0A2S9ICJ1)
  N(6)-(1,2-dicarboxyethyl)-AMP = fumarate + AMP [RHEA:16853]
  (2S)-2-[5-amino-1-(5-phospho-beta-D-ribosyl)imidazole-4-carboxamido]succinate = 5-amino-1-(5-phospho-beta-D-ribosyl)imidazole-4-carboxamide + fumarate [RHEA:23920]
